Disease: Rahman Syndrome
Species: Mus musculus
Database: Rat Genome Database disease ontology annotations
Description: This is a disease characterized by mild to severe intellectual disability associated with variable somatic overgrowth manifest as increased birth length, height, weight, and/or head circumference.
Identifier: DOID:9002839
Synonyms: H1-4-RELATED CONDITION; HIST1H1E-RELATED NEURODEVELOPMENTAL DISORDER WITH MULTIPLE ANOMALIES; RMNS
Parent terms: is a intellectual disability; is a syndrome; is a Gigantism
Evidence codes: ISO sequence orthology

Genes annotated directly (1):
- H1f4 (H1.4 linker histone, cluster member): ISO from OMIM; ISO from ClinVar PMID:23945933
